Prostaglandin biosynthesis in Caenorhabditis latens

Class: Lipid metabolism. Proteins placed by automatic annotation (unreviewed entries).

Member: prostaglandin-E synthase (EC 5.3.99.3). Genes: FL83_22993 (A0A260ZN58)
  prostaglandin H2 = prostaglandin E2 [RHEA:12893]
  prostaglandin H2 = (12S)-hydroxy-(5Z,8E,10E)-heptadecatrienoate + malonaldehyde [RHEA:48644]
